A KEGG organism pathway
Organism: Persephonella marina (Prokaryotes > Bacteria > Aquificota > Persephonella)
Projected from a reference pathway through KEGG orthologs, so not all of it need apply to this organism.

## Reactions
  D-Alanine => D-Alanyl-D-alanine. ATP + 2 D-Alanine <=> ADP + Orthophosphate + D-Alanyl-D-alanine (R01150, EC 6.3.2.4). Catalysed by D-alanine-D-alanine ligase: PERMA_1252.
  D-Glutamine => D-Glutamate. D-Glutamine + H2O <=> D-Glutamate + Ammonia (R01579, EC 3.5.1.2). Catalysed by phosphoribosylformylglycinamidine synthase subunit PurQ / glutaminase: purQ (PERMA_0435).
  D-Glutamate => UDP-N-acetylmuramoyl-L-alanyl-D-glutamate. ATP + UDP-N-acetylmuramoyl-L-alanine + D-Glutamate <=> ADP + Orthophosphate + UDP-N-acetylmuramoyl-L-alanyl-D-glutamate (R02783, EC 6.3.2.9). Catalysed by UDP-N-acetylmuramoylalanine--D-glutamate ligase: murD (PERMA_0624).
  L-Glutamate <=> D-Glutamate (R00260, EC 5.1.1.3). Catalysed by glutamate racemase: murI (PERMA_0995).
  LL-2,6-Diaminoheptanedioate <=> meso-2,6-Diaminoheptanedioate (R02735, EC 5.1.1.7). Catalysed by diaminopimelate epimerase: dapF (PERMA_1018).
  meso-2,6-Diaminoheptanedioate => L-Lysine. meso-2,6-Diaminoheptanedioate <=> L-Lysine + CO2 (R00451, EC 4.1.1.20). Catalysed by diaminopimelate decarboxylase: PERMA_0884, lysA (PERMA_1389).

## Other genes on the map
  PERMA_0620: D-alanine--D-alanine ligase

The pathway described above: D-Amino acid metabolism - Persephonella marina
KEGG pathway pmx00470
Class: Metabolism > Metabolism of other amino acids
